Heme biosynthesis in Maricaulis maris MCS10

Genome GCF_000014745.1 (Alphaproteobacteria); 10 of 14 orthologous groups present.

- GlnS, Glutamyl-tRNA synthetase (COG0008; EC 6.1.1.17): MMAR10_RS05115 (WP_011642926.1, 445 aa), MMAR10_RS07250 (WP_011643335.1, 479 aa), MMAR10_RS12190 (WP_011644290.1, 278 aa)
- HemB, Delta-aminolevulinic acid dehydratase (porphobilinogen synthase) (COG0113; EC 4.2.1.24): MMAR10_RS08030 (WP_011643486.1, 326 aa)
- HemC, Porphobilinogen deaminase (COG0181; EC 2.5.1.61): MMAR10_RS00200 (WP_011641983.1, 321 aa)
- HemD, Uroporphyrinogen-III synthase (COG1587; EC 4.2.1.75): MMAR10_RS00205 (WP_011641984.1, 245 aa)
- HemE, Uroporphyrinogen-III decarboxylase (COG0407; EC 4.1.1.37): MMAR10_RS15310 (WP_011644898.1, 345 aa)
- HemF, Coproporphyrinogen III oxidase, oxygen-dependent (COG0408; EC 1.3.3.3): MMAR10_RS03815 (WP_041636755.1, 297 aa)
- HemN, Coproporphyrinogen III oxidase, SAM-dependent (COG0635; EC 1.3.98.3): MMAR10_RS13640 (WP_011644573.1, 441 aa), MMAR10_RS15500 (WP_011644936.1, 389 aa)
- HemJ, Protoporphyrinogen oxidase HemJ (COG1981; EC 1.3.99.-): MMAR10_RS15300 (WP_011644896.1, 151 aa)
- HemH, Protoheme ferro-lyase (ferrochelatase) (COG0276; EC 4.99.1.1): MMAR10_RS15305 (WP_011644897.1, 346 aa)
- CysG2, Siroheme synthase (precorrin-2 oxidase/ferrochelatase domain) (COG1648; EC 1.3.1.76): MMAR10_RS01780 (WP_011642287.1, 464 aa)
Not found in this genome: HemA (COG0373), HemL (COG0001), FldA (COG0716), HemY (COG1232)
